A KEGG organism pathway
Organism: Chlamydia crocodili (Prokaryotes > Bacteria > Chlamydiota > Chlamydia)
The steps and any description are KEGG's general ones. This genome's genes are matched to them by orthology.
Only part of this genome's gene assignments is listed here.

[Reactions]
Glycine => L-Serine. 5,10-Methylenetetrahydrofolate + Glycine + H2O <=> Tetrahydrofolate + L-Serine (R00945, EC 2.1.2.1). Catalysed by glycine hydroxymethyltransferase: H9Q19_03590.
2-Phospho-D-glycerate <=> Phosphoenolpyruvate. 2-Phospho-D-glycerate <=> Phosphoenolpyruvate + H2O (R00658, EC 4.2.1.11). Catalysed by enolase 1/2/3: eno (H9Q19_02135).
Oxaloacetate => (S)-Malate. (S)-Malate + NAD+ <=> Oxaloacetate + NADH + H+ (R00342, EC 1.1.1.37). Catalysed by malate dehydrogenase: H9Q19_00930.
(2R)-3-Sulfolactate => 3-Sulfopyruvate. (2R)-3-Sulfolactate + NAD+ <=> 3-Sulfopyruvate + NADH + H+ (R07136, EC 1.1.1.37). Catalysed by malate dehydrogenase: H9Q19_00930.
Glycerone phosphate <=> D-Fructose 1,6-bisphosphate. D-Fructose 1,6-bisphosphate <=> Glycerone phosphate + D-Glyceraldehyde 3-phosphate (R01068, EC 4.1.2.13). Catalysed by fructose-bisphosphate aldolase, class I: H9Q19_04985.
D-Fructose 6-phosphate => D-Fructose 1,6-bisphosphate. ATP + D-Fructose 6-phosphate <=> ADP + D-Fructose 1,6-bisphosphate (R00756, EC 2.7.1.11). Catalysed by 6-phosphofructokinase 1: H9Q19_00205.
L-Serine => 5,10-Methylenetetrahydromethanopterin. L-Serine + 5,6,7,8-Tetrahydromethanopterin <=> 5,10-Methylenetetrahydromethanopterin + Glycine + H2O (R09099, EC 2.1.2.1). Catalysed by glycine hydroxymethyltransferase: H9Q19_03590.
2-Phospho-D-glycerate <=> 3-Phospho-D-glycerate (R01518, EC 5.4.2.11). Catalysed by 2,3-bisphosphoglycerate-dependent phosphoglycerate mutase: H9Q19_01840.

Name of this pathway: Methane metabolism - Chlamydia crocodili
KEGG pathway ccrd00680
Class: Metabolism > Energy metabolism
